Organism: Kaistia soli DSM 19436. Proteins placed by automatic annotation (unreviewed entries).

Sub-pathway: 5-phospho-alpha-D-ribose 1-diphosphate from D-ribose 5-phosphate (route I)
Step 1 of 1: ribose-phosphate diphosphokinase (EC 2.7.6.1). Genes: prs (SAMN02745157_1757, A0A1M4ZAH8)
  D-ribose 5-phosphate + ATP = 5-phospho-alpha-D-ribose 1-diphosphate + AMP + H(+) [RHEA:15609]

Sub-pathway: 5-phospho-alpha-D-ribose 1-diphosphate from D-ribose 5-phosphate (route II)
Step 3 of 3: ribose 1,5-bisphosphate phosphokinase (EC 2.7.4.23). Genes: phnN (SAMN02745157_1261, A0A1M4XIH5)
  alpha-D-ribose 1,5-bisphosphate + ATP = 5-phospho-alpha-D-ribose 1-diphosphate + ADP [RHEA:20109]

Pathway: 5-phospho-alpha-D-ribose 1-diphosphate biosynthesis (metabolic intermediate biosynthesis) in Kaistia soli DSM 19436.
